Organism: Blautia hansenii DSM 20583. Proteins placed by automatic annotation (unreviewed entries).

Sub-pathway: L-asparagine from L-aspartate (ammonia route)
Step 1 of 1: aspartate--ammonia ligase (EC 6.3.1.1). Genes: asnA (BLAHAN_04398, C9L4V1)
  L-aspartate + NH4(+) + ATP = L-asparagine + AMP + diphosphate + H(+) [RHEA:11372]

Pathway: L-asparagine biosynthesis (amino-acid biosynthesis) in Blautia hansenii DSM 20583.
